Phospholipid biosynthesis in Oceanicola D3

Genome GCF_006351965.1 (Alphaproteobacteria); 8 of 8 orthologous groups present.

- PlsB, Glycerol-3-phosphate O-acyltransferase (COG2937; EC 2.3.1.15): FHY55_RS05950 (WP_140013309.1, 484 aa)
- PlsC, 1-acyl-sn-glycerol-3-phosphate acyltransferase (COG0204; EC 2.3.1.51): FHY55_RS10420 (WP_140016080.1, 270 aa), FHY55_RS18030 (WP_140015508.1, 251 aa), FHY55_RS18425 (WP_140015581.1, 231 aa)
- CdsA, CDP-diglyceride synthetase (COG0575; EC 2.7.7.41): FHY55_RS10625 (WP_140014168.1, 260 aa)
- Cls, Phosphatidylserine/phosphatidylglycerophosphate/cardiolipin synthase (COG1502; EC 2.7.8.8): FHY55_RS12360 (WP_140014483.1, 562 aa)
- Psd, Phosphatidylserine decarboxylase (COG0688; EC 4.1.1.65): FHY55_RS14915 (WP_254695509.1, 219 aa)
- PgsA, Phosphatidylglycerophosphate synthase (COG0558; EC 2.7.8.5): FHY55_RS00640 (WP_140012351.1, 205 aa), FHY55_RS12075 (WP_140016098.1, 206 aa), FHY55_RS18440 (WP_254695367.1, 215 aa)
- PgpA, Phosphatidylglycerophosphatase A (COG1267; EC 3.1.3.27): FHY55_RS10750 (WP_140014193.1, 165 aa)
- PgpB, Membrane-associated phospholipid phosphatase (COG0671; EC 3.1.3.27): FHY55_RS14775 (WP_140014924.1, 249 aa)
